Cell cycle organisation > mitosis and meiosis > meiotic recombination > meiotic double strand break processing > ssDNA endonuclease (COM1/SAE2)
Citrus clementina, MapMan bin assignment (PLAZA 5.0)

Identifier: 13.3.5.3.3
Parent bin: Cell cycle organisation > mitosis and meiosis > meiotic recombination > meiotic double strand break processing

Genes assigned to this bin (1):
- LOC18045538 (protein gamma response 1)
